One subsystem of Lelliottia_amnigena_S30_bc30_testmultiplegenomes (TheMEMOLab/SalmonMicrobialGenomeAtlas_SMGA), a genome-scale metabolic model of Lelliottia amnigena: 22 reactions and 12 genes.

- 2-Acyl-sn-glycero-3-phosphoethanolamine (n-C18:1) + ATP + octadecenoate (n-C18:1) => AMP + phosphatidylethanolamine (dioctadec-11-enoyl, n-C18:1) + Diphosphate in the cytosol. 2-acyl-glycerophospho-ethanolamine acyltransferase (n-C18:1), encoded by Lelliottia_amnigena_S30_bc30__testmultiplegenomes.RAST.CDS.3100 or Lelliottia_amnigena_S30_bc30__testmultiplegenomes.RAST.CDS.3100.
- 2-Acyl-sn-glycero-3-phosphoglycerol (n-C16:1) + ATP + Hexadecenoate (n-C16:1) => AMP + Phosphatidylglycerol (dihexadec-9-enoyl, n-C16:1) + Diphosphate in the cytosol. 2-acyl-glycerophospho-glycerol acyltransferase (n-C16:1), encoded by Lelliottia_amnigena_S30_bc30__testmultiplegenomes.RAST.CDS.3100 or Lelliottia_amnigena_S30_bc30__testmultiplegenomes.RAST.CDS.3100.
- 2-Acyl-sn-glycero-3-phosphoglycerol (n-C18:1) + ATP + octadecenoate (n-C18:1) => AMP + Phosphatidylglycerol (dioctadec-11-enoyl, n-C18:1) + Diphosphate in the cytosol. 2-acyl-glycerophospho-glycerol acyltransferase (n-C18:1), encoded by Lelliottia_amnigena_S30_bc30__testmultiplegenomes.RAST.CDS.3100 or Lelliottia_amnigena_S30_bc30__testmultiplegenomes.RAST.CDS.3100.
- Acetyl-CoA + Butanoyl-CoA <=> 3-Oxohexanoyl-CoA + CoA in the cytosol. acetyl-CoA C-acyltransferase (butanoyl-CoA) (r) (EC 2.3.1.16, 2.3.1.9), encoded by (Lelliottia_amnigena_S30_bc30__testmultiplegenomes.RAST.CDS.3557 or Lelliottia_amnigena_S30_bc30__testmultiplegenomes.RAST.CDS.2364 or Lelliottia_amnigena_S30_bc30__testmultiplegenomes.RAST.CDS.3556) or Lelliottia_amnigena_S30_bc30__testmultiplegenomes.RAST.CDS.3074.
- Acetyl-CoA + Hexanoyl-CoA (n-C6:0CoA) <=> 3-Oxooctanoyl-CoA + CoA in the cytosol. acetyl-CoA C-acyltransferase (hexanoyl-CoA) (r) (EC 2.3.1.9), encoded by Lelliottia_amnigena_S30_bc30__testmultiplegenomes.RAST.CDS.3556 or Lelliottia_amnigena_S30_bc30__testmultiplegenomes.RAST.CDS.2364 or Lelliottia_amnigena_S30_bc30__testmultiplegenomes.RAST.CDS.3557.
- Acetyl-CoA + Octanoyl-CoA (n-C8:0CoA) <=> 3-Oxodecanoyl-CoA + CoA in the cytosol. acetyl-CoA C-acyltransferase (octanoyl-CoA) (r) (EC 2.3.1.16, 2.3.1.9), encoded by (Lelliottia_amnigena_S30_bc30__testmultiplegenomes.RAST.CDS.3556 or Lelliottia_amnigena_S30_bc30__testmultiplegenomes.RAST.CDS.2364 or Lelliottia_amnigena_S30_bc30__testmultiplegenomes.RAST.CDS.3557) or (Lelliottia_amnigena_S30_bc30__testmultiplegenomes.RAST.CDS.3557 or Lelliottia_amnigena_S30_bc30__testmultiplegenomes.RAST.CDS.2364 or Lelliottia_amnigena_S30_bc30__testmultiplegenomes.RAST.CDS.3556).
- Acetyl-CoA + Decanoyl-CoA (n-C10:0CoA) <=> 3-Oxododecanoyl-CoA + CoA in the cytosol. acetyl-CoA C-acyltransferase (decanoyl-CoA) (r) (EC 2.3.1.9), encoded by (Lelliottia_amnigena_S30_bc30__testmultiplegenomes.RAST.CDS.3557 or Lelliottia_amnigena_S30_bc30__testmultiplegenomes.RAST.CDS.2364 or Lelliottia_amnigena_S30_bc30__testmultiplegenomes.RAST.CDS.3556) or (Lelliottia_amnigena_S30_bc30__testmultiplegenomes.RAST.CDS.3557 or Lelliottia_amnigena_S30_bc30__testmultiplegenomes.RAST.CDS.2364 or Lelliottia_amnigena_S30_bc30__testmultiplegenomes.RAST.CDS.3556).
- Acetyl-CoA + Dodecanoyl-CoA (n-C12:0CoA) <=> 3-Oxotetradecanoyl-CoA + CoA in the cytosol. acetyl-CoA C-acyltransferase (dodecanoyl-CoA) (r) (EC 2.3.1.16, 2.3.1.9), encoded by (Lelliottia_amnigena_S30_bc30__testmultiplegenomes.RAST.CDS.3556 or Lelliottia_amnigena_S30_bc30__testmultiplegenomes.RAST.CDS.2364 or Lelliottia_amnigena_S30_bc30__testmultiplegenomes.RAST.CDS.3557) or (Lelliottia_amnigena_S30_bc30__testmultiplegenomes.RAST.CDS.3557 or Lelliottia_amnigena_S30_bc30__testmultiplegenomes.RAST.CDS.2364 or Lelliottia_amnigena_S30_bc30__testmultiplegenomes.RAST.CDS.3556).
- Acetyl-CoA + Tetradecanoyl-CoA (n-C14:0CoA) <=> 3-oxopalmitoyl-CoA(4-) + CoA in the cytosol. acetyl-CoA C-acyltransferase (tetradecanoyl-CoA) (r) (EC 2.3.1.155, 2.3.1.16, 2.3.1.9), encoded by Lelliottia_amnigena_S30_bc30__testmultiplegenomes.RAST.CDS.3557 or Lelliottia_amnigena_S30_bc30__testmultiplegenomes.RAST.CDS.2364 or Lelliottia_amnigena_S30_bc30__testmultiplegenomes.RAST.CDS.3556.
- Acetyl-CoA + ATP + Bicarbonate => ADP + H+ + Malonyl-CoA + phosphate in the cytosol. Acetyl Coenzyme A Carboxylase (EC 6.4.1.2), encoded by Lelliottia_amnigena_S30_bc30__testmultiplegenomes.RAST.CDS.1330 or Lelliottia_amnigena_S30_bc30__testmultiplegenomes.RAST.CDS.3575.
- acyl carrier protein + Malonyl-CoA <=> CoA + Malonyl-[acyl-carrier protein] in the cytosol. Malonyl Coenzyme A-Acp Transacylase (EC 2.3.1.-, 2.3.1.0, 2.3.1.39), encoded by Lelliottia_amnigena_S30_bc30__testmultiplegenomes.RAST.CDS.485 or (Lelliottia_amnigena_S30_bc30__testmultiplegenomes.RAST.CDS.488 or Lelliottia_amnigena_S30_bc30__testmultiplegenomes.RAST.CDS.487 or Lelliottia_amnigena_S30_bc30__testmultiplegenomes.RAST.CDS.2569).
- acyl carrier protein + Acetyl-CoA <=> Acetyl-ACP + CoA in the cytosol. Acetyl Coenzyme A Acp Transacylase (EC 2.3.1.-, 2.3.1.179, 2.3.1.180), encoded by Lelliottia_amnigena_S30_bc30__testmultiplegenomes.RAST.CDS.485.
- Dodecanoyl-CoA (n-C12:0CoA) + H2O => CoA + laurate + H+ in the cytosol. fatty-acid-CoA thioesterase (dodecanoate) (EC 3.1.2.2), encoded by Lelliottia_amnigena_S30_bc30__testmultiplegenomes.RAST.CDS.1169.
- H2O + Tetradecenoyl-CoA (n-C14:1CoA) => CoA + H+ + tetradecenoate (n-C14:1) in the cytosol. fatty-acid-CoA thioesterase (tetradecenoate), encoded by Lelliottia_amnigena_S30_bc30__testmultiplegenomes.RAST.CDS.1169.
- 2-Acyl-sn-glycero-3-phosphoethanolamine (n-C14:1) + ATP + tetradecenoate (n-C14:1) => AMP + phosphatidylethanolamine (ditetradec-7-enoyl, n-C14:1) + Diphosphate in the cytosol. 2-acyl-glycerophospho-ethanolamine acyltransferase (n-C14:1), encoded by Lelliottia_amnigena_S30_bc30__testmultiplegenomes.RAST.CDS.3100 or Lelliottia_amnigena_S30_bc30__testmultiplegenomes.RAST.CDS.3100.
- H2O + Palmitoyl-CoA (n-C16:0CoA) => CoA + H+ + Hexadecanoate (n-C16:0) in the cytosol. fatty-acid-CoA thioesterase (hexadecanoate) (EC 3.1.2.2, 3.1.2.22), encoded by Lelliottia_amnigena_S30_bc30__testmultiplegenomes.RAST.CDS.1169.
- 2-Acyl-sn-glycero-3-phosphoethanolamine (n-C16:0) + ATP + Hexadecanoate (n-C16:0) => AMP + phosphatidylethanolamine (dihexadecanoyl, n-C16:0) + Diphosphate in the cytosol. 2-acyl-glycerophospho-ethanolamine acyltransferase (n-C16:0) (EC 2.3.1.40), encoded by Lelliottia_amnigena_S30_bc30__testmultiplegenomes.RAST.CDS.3100 or Lelliottia_amnigena_S30_bc30__testmultiplegenomes.RAST.CDS.3100.
- 2-Acyl-sn-glycero-3-phosphoglycerol (n-C16:0) + ATP + Hexadecanoate (n-C16:0) => AMP + Phosphatidylglycerol (dihexadecanoyl, n-C16:0) + Diphosphate in the cytosol. 2-acyl-glycerophospho-glycerol acyltransferase (n-C16:0), encoded by Lelliottia_amnigena_S30_bc30__testmultiplegenomes.RAST.CDS.3100 or Lelliottia_amnigena_S30_bc30__testmultiplegenomes.RAST.CDS.3100.
- H2O + Stearoyl-CoA (n-C18:0CoA) => CoA + H+ + octadecanoate (n-C18:0) in the cytosol. fatty-acid-CoA thioesterase (octadecanoate) (EC 3.1.2.2), encoded by Lelliottia_amnigena_S30_bc30__testmultiplegenomes.RAST.CDS.1169.
- 2-Acyl-sn-glycero-3-phosphoethanolamine (n-C18:0) + ATP + octadecanoate (n-C18:0) => AMP + phosphatidylethanolamine (dioctadecanoyl, n-C18:0) + Diphosphate in the cytosol. 2-acyl-glycerophospho-ethanolamine acyltransferase (n-C18:0) (EC 2.3.1.40), encoded by Lelliottia_amnigena_S30_bc30__testmultiplegenomes.RAST.CDS.3100 or Lelliottia_amnigena_S30_bc30__testmultiplegenomes.RAST.CDS.3100.
- 2-Acyl-sn-glycero-3-phosphoglycerol (n-C18:0) + ATP + octadecanoate (n-C18:0) => AMP + Phosphatidylglycerol (dioctadecanoyl, n-C18:0) + Diphosphate in the cytosol. 2-acyl-glycerophospho-glycerol acyltransferase (n-C18:0), encoded by Lelliottia_amnigena_S30_bc30__testmultiplegenomes.RAST.CDS.3100 or Lelliottia_amnigena_S30_bc30__testmultiplegenomes.RAST.CDS.3100.
- H2O + Tetradecanoyl-CoA (n-C14:0CoA) => CoA + H+ + tetradecanoate (n-C14:0) in the cytosol. fatty-acid-CoA thioesterase (tetradecanoate), encoded by Lelliottia_amnigena_S30_bc30__testmultiplegenomes.RAST.CDS.1169.

Genes: Lelliottia_amnigena_S30_bc30__testmultiplegenomes.RAST.CDS.3100, Lelliottia_amnigena_S30_bc30__testmultiplegenomes.RAST.CDS.3557, Lelliottia_amnigena_S30_bc30__testmultiplegenomes.RAST.CDS.2364, Lelliottia_amnigena_S30_bc30__testmultiplegenomes.RAST.CDS.3556, Lelliottia_amnigena_S30_bc30__testmultiplegenomes.RAST.CDS.3074, Lelliottia_amnigena_S30_bc30__testmultiplegenomes.RAST.CDS.1330, Lelliottia_amnigena_S30_bc30__testmultiplegenomes.RAST.CDS.3575, Lelliottia_amnigena_S30_bc30__testmultiplegenomes.RAST.CDS.485, Lelliottia_amnigena_S30_bc30__testmultiplegenomes.RAST.CDS.1169, Lelliottia_amnigena_S30_bc30__testmultiplegenomes.RAST.CDS.488, Lelliottia_amnigena_S30_bc30__testmultiplegenomes.RAST.CDS.487, Lelliottia_amnigena_S30_bc30__testmultiplegenomes.RAST.CDS.2569

Subsystem: Fatty acid oxidation